# Secondary metabolism > terpenoids > methylerythritol phosphate (MEP) pathway > 4-diphosphocytidyl-2-C-methyl-D-erythritol synthase

Organism: Glycine max
Source: MapMan bin assignment (PLAZA 5.0)

Genes assigned to this bin (1):
- Glyma.17G002400

Identifier: 9.1.2.4
Parent bin: Secondary metabolism > terpenoids > methylerythritol phosphate (MEP) pathway
